Organism: Calamus simplicifolius
Source: MapMan bin assignment (PLAZA 5.0)

Component RINGLET/RLT (2):
CALSI_Maker00003813, CALSI_Maker00041183

Component ARID5 (16):
CALSI_Maker00049167, CALSI_Maker00038416, CALSI_Maker00024135, CALSI_Maker00040767, CALSI_Maker00040756, CALSI_Maker00002799, CALSI_Maker00026149, CALSI_Maker00011461, CALSI_Maker00012665, CALSI_Maker00029866, CALSI_Maker00011466, CALSI_Maker00013728, CALSI_Maker00033195, CALSI_Maker00006996, CALSI_Maker00043619, CALSI_Maker00038404

Component FHA (3):
CALSI_Maker00008414, CALSI_Maker00008994, CALSI_Maker00014163

MapMan bin: Chromatin organisation > nucleosome remodeling > ISWI chromatin remodeling complexes > ISWI-CRA complex
Identifier: 12.4.2.3
Parent bin: Chromatin organisation > nucleosome remodeling > ISWI chromatin remodeling complexes
Child terms with annotated genes: Chromatin organisation > nucleosome remodeling > ISWI chromatin remodeling complexes > ISWI-CRA complex > component RINGLET/RLT (2); Chromatin organisation > nucleosome remodeling > ISWI chromatin remodeling complexes > ISWI-CRA complex > component ARID5 (16); Chromatin organisation > nucleosome remodeling > ISWI chromatin remodeling complexes > ISWI-CRA complex > component FHA (3)
